Exchange/demand reaction in Fusobacterium ulcerans 12 1B
Subsystem of AGORA2 Fusobacterium ulcerans 12 1B, a genome-scale metabolic model of Fusobacterium ulcerans 12 1B, version 2.01. It holds 175 reactions and 126 genes.

- ATP + H2O -> ADP + H+ + phosphate in the cytosol. Demand for ATP, Cytosolic, no gene assigned.
- -> DNA replication in the cytosol. DNA replication, encoded by HMPREF0402_RS02185 and (HMPREF0402_RS13750 or HMPREF0402_RS11000) and (HMPREF0402_RS14435 or gyrB [WP_005978544.1]) and unknown gene and HMPREF0402_RS00800 and HMPREF0402_RS10195 and HMPREF0402_RS07505 and (HMPREF0402_RS15145 or dnaG [WP_005982468.1] or HMPREF0402_RS17865 or HMPREF0402_RS17560) and (HMPREF0402_RS00020 or HMPREF0402_RS15745 or HMPREF0402_RS02490 or HMPREF0402_RS05980) and unknown gene and (WP_008697687.1 or HMPREF0402_RS10030) and HMPREF0402_RS09035 and unknown gene and (HMPREF0402_RS07540 or C4N20_RS06220 [WP_005978569.1] or C4N20_RS13180 [WP_005977936.1]) and (HMPREF0402_RS14460 or HMPREF0402_RS17345) and unknown gene and (WP_008699062.1 or HMPREF0402_RS14430) and unknown gene and HMPREF0402_RS09740 and unknown gene and (HMPREF0402_RS06565 or HMPREF0402_RS02245) and HMPREF0402_RS14810 and (HMPREF0402_RS08995 or HMPREF0402_RS05855).
- -> Protein biosynthesis in the cytosol. Protein biosynthesis, encoded by (HMPREF0402_RS04390 or WP_008695675.1) and HMPREF0402_RS14735 and HMPREF0402_RS14410 and HMPREF0402_RS14970 and HMPREF0402_RS09045 and HMPREF0402_RS14925 and unknown gene and HMPREF0402_RS14915 and HMPREF0402_RS14955 and HMPREF0402_RS15045 and HMPREF0402_RS02385 and HMPREF0402_RS12470 and HMPREF0402_RS14985 and HMPREF0402_RS14980 and HMPREF0402_RS15090 and HMPREF0402_RS14415 and HMPREF0402_RS15070 and HMPREF0402_RS03435 and HMPREF0402_RS14940 and HMPREF0402_RS10800 and HMPREF0402_RS14905 and HMPREF0402_RS13590 and HMPREF0402_RS12135 and HMPREF0402_RS03870 and HMPREF0402_RS10805 and HMPREF0402_RS16485 and (HMPREF0402_RS12375 or HMPREF0402_RS13975) and HMPREF0402_RS04825 and unknown gene and HMPREF0402_RS15050 and HMPREF0402_RS14920 and HMPREF0402_RS13550 and HMPREF0402_RS14950 and HMPREF0402_RS01100 and HMPREF0402_RS14930 and HMPREF0402_RS14975 and HMPREF0402_RS09730 and HMPREF0402_RS16490 and HMPREF0402_RS14910 and HMPREF0402_RS15695 and HMPREF0402_RS16535 and HMPREF0402_RS13990 and HMPREF0402_RS09725 and HMPREF0402_RS14945 and HMPREF0402_RS10795 and HMPREF0402_RS14960 and HMPREF0402_RS14965 and HMPREF0402_RS01690 and HMPREF0402_RS15205 and HMPREF0402_RS16495 and HMPREF0402_RS16520 and HMPREF0402_RS01105 and HMPREF0402_RS14795 and (HMPREF0402_RS04815 or tilS [WP_005980242.1]) and HMPREF0402_RS15055 and HMPREF0402_RS14465 and HMPREF0402_RS15060 and HMPREF0402_RS14730 and HMPREF0402_RS14900 and HMPREF0402_RS13985 and HMPREF0402_RS01645 and HMPREF0402_RS14995 and HMPREF0402_RS08380 and HMPREF0402_RS01715 and HMPREF0402_RS14990 and HMPREF0402_RS09720 and HMPREF0402_RS10685 and HMPREF0402_RS14935 and HMPREF0402_RS13960 and HMPREF0402_RS12460 and HMPREF0402_RS15000 and HMPREF0402_RS16260 and HMPREF0402_RS13240 and HMPREF0402_RS04345 and HMPREF0402_RS12140 and HMPREF0402_RS14770 and HMPREF0402_RS16255.
- -> RNA transcription in the cytosol. RNA transcription, encoded by HMPREF0402_RS15065 and HMPREF0402_RS16480 and (HMPREF0402_RS13270 or rnc [WP_005979125.1]) and HMPREF0402_RS05330 and (HMPREF0402_RS15155 or rpoD [WP_005982470.1] or HMPREF0402_RS15150) and unknown gene and (HMPREF0402_RS14470 or WP_016361911.1) and HMPREF0402_RS16475 and HMPREF0402_RS10985 and HMPREF0402_RS10760 and (WP_008695757.1 or HMPREF0402_RS04010) and HMPREF0402_RS03485 and unknown gene.
Boundary reactions, cytosol, leaves the system: 4-Hydroxy-benzyl alcohol; 5-deoxyribose; S-Adenosyl-4-methylthio-2-oxobutanoate; Hydroquinone; Sodium; Biotin; 5-Deoxyadenosine; [ThiS protein].
Boundary reactions, extracellular space, both ways: 1,5-Diaminopentane; 2-Dehydro-3-deoxy-D-gluconate; 4-Aminobutanoate; 4-Amino-5-hydroxymethyl-2-methylpyrimidine; 5-Fluorouracil; 7-Aminoclonazepam; chenodeoxycholate; L-cysteate(1-); Acetate; Acetoacetate; Acetaldehyde; N-acetyl-D-glucosamine; Adenosylcobalamin; D-alanine; L-alanine; L-alanyl-L-aspartate; L-alanyl-L-glutamine; L-alanyl-L-glutamate; L-alanylglycine; L-alanyl-L-histidine; L-alanyl-L-leucine; L-alanyl-L-threonine; Allantoin; 7-Amino Nitrozepam; L-arabinose; Arbutin; L-arginine; Arsenobetaine; arsenite; arsenate; (R)-3-hydroxybutyrate; butanol; Butyrate; butanesulfonate; calcium(2+); Cob(I)alamin; Cob(II)alamin; Cadmium; cellobiose; L-cysteinylglycine; Chloramphenicol; Cholate; Citrate; Chloride; Carbon dioxide; Co2+; chromate; cytosine; crotonobetaine; Cu2+; Clonazepam; deoxycholic acid; laurate; Gemcitabine; 2,2-Difluorodeoxyuridine; glycochenodeoxycholate; 2-deoxy-D-ribose; ethanesulfonate; Ethanol; 5-Fluorocytosine; Fe2+; Fe3+; Folate; Formate; D-Fructose; Fumarate; D-Galactose; galactitol; D-Glucosamine; gamma-butyrobetaine; glycocholate; D-glucose; L-glutamate; Glycine; Glycyl-L-asparagine; Glycyl-L-aspartate; glycine betaine; Glycerol; Glycerol 3-phosphate; Gly-Cys; Glycyl-L-glutamine; Glycyl-L-glutamate; Glycylleucine; Glycyl-L-methionine; Glycylphenylalanine; Glycylproline; Glycyl-L-tyrosine; proton; Water; Hydrogen sulfide; hexanesulfonate; Hg2+; L-histidine; Hypoxanthine; L-isoleucine; Isethionic acid; potassium; D-lactate; L-leucine; L-lysine; Maltose; Maltohexaose; maltotriose; D-Mannose; methanol; D-Methionine; L-methionine; L-methionyl-L-alanine; L-methionine-R-sulfoxide; L-Methionine Sulfoxide; magnesium; Mn2+; D-Mannitol; 3-(n-Morpholino)Propanesulfonic Acid; Menaquinone 7; methanesulfonate; Sodium; Nicotinate; Nitrosochloramphenicol; Ammonium; Nitrazepam, Benzalin, Neozepam; O2; octadecanoate (n-C18:0); Ornithine; Lead; p-Cresol; Protoheme; hydrogenphosphate; Pimelate; (R)-Pantothenate; Propionate; L-proline; Putrescine; Pyruvate; R406; R788 (Fostamatinib); D-ribose; Riboflavin; Salicin; D-glucitol; L-serine; Siroheme; sulfate; Spermidine; Succinate; Sucrose; sulfoacetate; Taurine; taurocholate; taurochenodeoxycholate.
Boundary reactions, extracellular space, both ways: Taurodeoxycholic acid; Thiamin; L-threonine; Trehalose; L-tryptophan; tetradecanoate (n-C14:0); uracil; L-valine; Xanthine; Zinc.
Boundary reactions, cytosol, both ways: Produced biomass; Sulfur; Thiocarboxy-[ThiS protein].

Genes: HMPREF0402_RS02185, HMPREF0402_RS13750, HMPREF0402_RS11000, HMPREF0402_RS14435, gyrB, HMPREF0402_RS00800, HMPREF0402_RS10195, HMPREF0402_RS07505, HMPREF0402_RS15145, dnaG, HMPREF0402_RS17865, HMPREF0402_RS17560, HMPREF0402_RS00020, HMPREF0402_RS15745, HMPREF0402_RS02490, HMPREF0402_RS05980, WP_008697687.1, HMPREF0402_RS10030, HMPREF0402_RS09035, HMPREF0402_RS07540, C4N20_RS06220, C4N20_RS13180, HMPREF0402_RS14460, HMPREF0402_RS17345, WP_008699062.1, HMPREF0402_RS14430, HMPREF0402_RS09740, HMPREF0402_RS06565, HMPREF0402_RS02245, HMPREF0402_RS14810, HMPREF0402_RS08995, HMPREF0402_RS05855, HMPREF0402_RS04390, WP_008695675.1, HMPREF0402_RS14735, HMPREF0402_RS14410, HMPREF0402_RS14970, HMPREF0402_RS09045, HMPREF0402_RS14925, HMPREF0402_RS14915, HMPREF0402_RS14955, HMPREF0402_RS15045, HMPREF0402_RS02385, HMPREF0402_RS12470, HMPREF0402_RS14985, HMPREF0402_RS14980, HMPREF0402_RS15090, HMPREF0402_RS14415, HMPREF0402_RS15070, HMPREF0402_RS03435, HMPREF0402_RS14940, HMPREF0402_RS10800, HMPREF0402_RS14905, HMPREF0402_RS13590, HMPREF0402_RS12135, HMPREF0402_RS03870, HMPREF0402_RS10805, HMPREF0402_RS16485, HMPREF0402_RS12375, HMPREF0402_RS13975, HMPREF0402_RS04825, HMPREF0402_RS15050, HMPREF0402_RS14920, HMPREF0402_RS13550, HMPREF0402_RS14950, HMPREF0402_RS01100, HMPREF0402_RS14930, HMPREF0402_RS14975, HMPREF0402_RS09730, HMPREF0402_RS16490, HMPREF0402_RS14910, HMPREF0402_RS15695, HMPREF0402_RS16535, HMPREF0402_RS13990, HMPREF0402_RS09725, HMPREF0402_RS14945, HMPREF0402_RS10795, HMPREF0402_RS14960, HMPREF0402_RS14965, HMPREF0402_RS01690, HMPREF0402_RS15205, HMPREF0402_RS16495, HMPREF0402_RS16520, HMPREF0402_RS01105, HMPREF0402_RS14795, HMPREF0402_RS04815, tilS, HMPREF0402_RS15055, HMPREF0402_RS14465, HMPREF0402_RS15060, HMPREF0402_RS14730, HMPREF0402_RS14900, HMPREF0402_RS13985, HMPREF0402_RS01645, HMPREF0402_RS14995, HMPREF0402_RS08380, HMPREF0402_RS01715, HMPREF0402_RS14990, HMPREF0402_RS09720, HMPREF0402_RS10685, HMPREF0402_RS14935, HMPREF0402_RS13960, HMPREF0402_RS12460, HMPREF0402_RS15000, HMPREF0402_RS16260, HMPREF0402_RS13240, HMPREF0402_RS04345, HMPREF0402_RS12140, HMPREF0402_RS14770, HMPREF0402_RS16255, HMPREF0402_RS15065, HMPREF0402_RS16480, HMPREF0402_RS13270, rnc, HMPREF0402_RS05330, HMPREF0402_RS15155, rpoD, HMPREF0402_RS15150, HMPREF0402_RS14470, WP_016361911.1, HMPREF0402_RS16475, HMPREF0402_RS10985, HMPREF0402_RS10760, WP_008695757.1, HMPREF0402_RS04010, HMPREF0402_RS03485